Glutathione biosynthesis in Methylophaga muralis

Class: Sulfur metabolism. Proteins placed by automatic annotation (unreviewed entries).

Sub-pathway: glutathione from L-cysteine and L-glutamate
Step 2 of 2: glutathione synthase (EC 6.3.2.3). Genes: gshB (A9E74_00957, A0A1E3GTP8)
  gamma-L-glutamyl-L-cysteine + glycine + ATP = glutathione + ADP + phosphate + H(+) [RHEA:13557]
